Pathway: Glycerolipid metabolism - Planctomyces sp. SH-PL62
KEGG pathway plh00561
Organism: Planctomyces sp. SH-PL62 (Prokaryotes > Bacteria > Planctomycetota > Planctomyces)
The steps and any description are KEGG's general ones. This genome's genes are matched to them by orthology.
Class: Metabolism > Lipid metabolism

Acylglycerol degradation (module M00098, partly present):
1) Triacylglycerol => 1,2-Diacyl-sn-glycerol. Triacylglycerol + H2O <=> 1,2-Diacyl-sn-glycerol + Fatty acid (R02250, EC 3.1.1.3). Catalysed by triacylglycerol lipase: lip (VT85_03840).
2) 1,2-Diacyl-sn-glycerol => 1-Acylglycerol. 1,2-Diacyl-sn-glycerol + H2O <=> 1-Acylglycerol + Fatty acid (R02687, EC 3.1.1.3). Catalysed by triacylglycerol lipase: lip.
3) 1-Acylglycerol => Glycerol. Reaction R01351. No gene is listed for this step.

Further reactions:
- 1-Acyl-sn-glycerol 3-phosphate => Phosphatidate. Phosphatidate + CoA <=> 1-Acyl-sn-glycerol 3-phosphate + Acyl-CoA (R02241, EC 2.3.1.51). Catalysed by 1-acyl-sn-glycerol-3-phosphate acyltransferase: plsC_1 (VT85_19335), plsC_2 (VT85_24055).
- Glycerol => sn-Glycerol 3-phosphate. ATP + Glycerol <=> ADP + sn-Glycerol 3-phosphate (R00847, EC 2.7.1.30). Catalysed by glycerol kinase: glpK (VT85_17985).
- D-Glyceraldehyde <=> D-Glycerate. D-Glyceraldehyde + NAD+ + H2O <=> D-Glycerate + NADH + H+ (R01752, EC 1.2.1.3). Catalysed by aldehyde dehydrogenase (NAD+): gbsA (VT85_12500).
- D-Glycerate => 2-Phospho-D-glycerate. D-Glycerate + ATP <=> 2-Phospho-D-glycerate + ADP (R08572, EC 2.7.1.165). Catalysed by glycerate 2-kinase: garK (VT85_21155).
- Acyl-[acyl-carrier protein] => Acyl phosphate. Acyl-[acyl-carrier protein] + Orthophosphate <=> Acyl phosphate + Acyl-carrier protein (R12240, EC 2.3.1.274). Catalysed by phosphate acyltransferase: plsX (VT85_02690).
